Organism: Equus caballus

Ligands in cell-cell communication lists:
1. LOC102149992: listed by ConnectomeDB2025; inferred from the human pair; PMID 10917520

Receptor: FCER1A